Phosphatidylinositol phosphate biosynthesis in Luteimicrobium xylanilyticum

Class: Phospholipid metabolism. Proteins placed by automatic annotation (unreviewed entries).

Member. Genes: KDY119_01911 (A0A5P9QAL0)
  1,2-di-(9Z-octadecenoyl)-sn-glycero-3-cytidine-5'-diphosphate + 1D-myo-inositol 3-phosphate = 1,2-di-(9Z-octadecenoyl)-sn-glycero-3-phospho-(1D-myo-inositol-3-phosphate) + CMP + H(+) [RHEA:61216]
  a CDP-1,2-diacyl-sn-glycerol + 1D-myo-inositol 3-phosphate = a 1,2-diacyl-sn-glycero-3-phospho-(1D-myo-inositol-3-phosphate) + CMP + H(+) [RHEA:60504]
